Organism: Sphaerotilus hippei. Proteins placed by automatic annotation (unreviewed entries).

Sub-pathway: 3,4-dihydroxybenzoate from 3-dehydroquinate
Step 2 of 2: 3-dehydroshikimate dehydratase (EC 4.2.1.118). Genes: C7444_11073 (A0A318GZU1)
  3-dehydroshikimate = 3,4-dihydroxybenzoate + H2O [RHEA:24848]

Pathway: 3,4-dihydroxybenzoate biosynthesis (aromatic compound metabolism) in Sphaerotilus hippei.
